Organism: Oribacterium asaccharolyticum ACB7. Proteins placed by automatic annotation (unreviewed entries).

Sub-pathway: prephenate from chorismate
Step 1 of 1: chorismate mutase (EC 5.4.99.5); prephenate dehydratase (EC 4.2.1.51). Genes: HMPREF9624_00062 (G9WT28)
  chorismate = prephenate [RHEA:13897]
  prephenate + H(+) = 3-phenylpyruvate + CO2 + H2O [RHEA:21648]

Pathway: prephenate biosynthesis (metabolic intermediate biosynthesis) in Oribacterium asaccharolyticum ACB7.
